Ubiquinone biosynthesis in Halopiger xanaduensis SH-6

Genome GCF_000217715.1 (Euryarchaeota); 3 of 9 orthologous groups present.

- UbiA, 4-hydroxybenzoate polyprenyltransferase (COG0382; EC 2.5.1.39): HALXA_RS00940 (WP_013878417.1, 290 aa), HALXA_RS07590 (WP_013879739.1, 305 aa), HALXA_RS10900 (WP_013880411.1, 286 aa), HALXA_RS12355 (WP_013880711.1, 301 aa)
  an all-trans-polyprenyl diphosphate + 4-hydroxybenzoate = a 4-hydroxy-3-(all-trans-polyprenyl)benzoate + diphosphate
- AarF, Probable protein kinase of UbiI (COG0661): HALXA_RS07180 (WP_013879655.1, 565 aa)
- UbiG, 2-polyprenyl-6-hydroxyphenol methylase (COG2227; EC 2.1.1.222): HALXA_RS06940 (WP_013879607.1, 260 aa)
  a 3-(all-trans-polyprenyl)benzene-1,2-diol + S-adenosyl-L-methionine = a 2-methoxy-6-(all-trans-polyprenyl)phenol + S-adenosyl-L-homocysteine + H(+)
Not found in this genome: UbiC (COG3161), UbiD (COG0043), UbiX (COG0163), UbiH (COG0654), COQ7 (COG2941), COQ4 (COG5031)
